Mycoplasmopsis cynos 97732
==========================

Carbohydrate-active enzymes of this genome, by CAZy family (locus or protein name [GenBank protein]).
Taxonomy ID: 171284
Lineage: cellular organisms; Bacteria; Bacillati; Mycoplasmatota; Mycoplasmoidales; Metamycoplasmataceae; Mycoplasmopsis
Glycoside Hydrolases (GH) in 14 proteins; GlycosylTransferases (GT) in 1 proteins; Carbohydrate Esterases (CE) in 1 proteins; Carbohydrate-Binding Modules (CBM) in 4 proteins

GH2+CBM71 (1): RRG56_02665 [WQQ17436.1]
GH13 (3): RRG56_03950 (fragment) [WQQ17674.1]; RRG56_00120 [WQQ17712.1]; RRG56_00185 [WQQ17725.1]
GH20 (2): RRG56_03400 [WQQ17567.1]; RRG56_03395 (fragment) [WQQ17566.1]
GH33 (3): RRG56_00450 [WQQ17772.1]; RRG56_00445 (fragment) [WQQ17771.1]; RRG56_00440 (fragment) [WQQ17770.1]
GH65 (1): RRG56_00190 [WQQ17726.1]
GH84 (1): RRG56_03090 [WQQ17518.1]
GTnc (1): RRG56_02070 [WQQ18076.1]
CE9 (1): RRG56_01025 (NagA) [WQQ17875.1]
CBM32+GH20 (2): RRG56_03340 [WQQ17555.1]; RRG56_03390 (fragment) [WQQ17565.1]
CBM48+GH13 (1): RRG56_00180 [WQQ17724.1]